Nitrogen metabolism in Atta cephalotes

Class: Energy metabolism. Proteins placed by automatic annotation (unreviewed entries).

Member: glutamate synthase (NADH) (EC 1.4.1.14). Genes: 105627138 (A0A158P206)
  2 L-glutamate + NAD(+) = L-glutamine + 2-oxoglutarate + NADH + H(+) [RHEA:13753]
